glycolysis IV (plant cytosol)

Organism: Zea mays M162W
Source: MaizeGDB_E2P2_M162W E2P2 pathway table (computationally predicted pathway/genome database)

Identifier: PWY-1042
Synonyms: glycolysis 4
Pathway class: Glycolysis
Linked pathways: β-D-fructofuranose 6-phosphate -> sucrose degradation III (sucrose invertase)
Evidence in the reference record: computational

Summary (from the reference record of this pathway):
General Background Glycolysis, which was first studied as a pathway for the utilization of glucose, is one of the components of central metabolism, the other two being the pentose phosphate pathway and the TCA cycle II (plants and fungi). As such, its functioning is essential under all conditions of growth because it produces six (β-D-glucose 6-phosphate, β-D-fructofuranose 6-phosphate, glycerone phosphate, 3-phospho-D-glycerate, phosphoenolpyruvate, and pyruvate) of the 13 precursor metabolites that are the starting materials for the biosynthesis of building blocks for macromolecules and other needed small molecules. Glycolysis can be found, if at least in part, in all organisms. Glycolysis has evolved as a catabolic anaerobic pathway that fulfills two essential functions: i) it oxidizes hexoses to generate ATP, reductants and pyruvate, and ii) it is an amphibolic pathway (pathway that involves both catabolism and anabolism) because it can reversibly produce hexoses from various low-molecular weight molecules. Because various degradation pathways feed into glycolysis at many different points, glycolysis or portions of it run in the forward or reverse direction, depending on the carbon source being utilized, in order to satisfy the cell's need for precursor metabolites. This switching of direction is possible because all but two of the enzymatic reactions comprising glycolysis are reversible, and the conversions catalyzed by the two exceptions are rendered functionally reversible by other enzymes (fructose-1,6-bisphosphatase I and phosphoenolpyruvate synthetase) that catalyze different irreversible reactions flowing in the opposite direction. About This Pathway In plants, glycolysis is the predominant pathway fueling respiration (see TCA cycle I (prokaryotic)) because, unlike animal mitochondria, plant mitochondria rarely respire fatty acids. In plants, this pathway occurs in two different subcellular locations: the cytosol and plastids, which are the sites of sucrose degradation III (sucrose invertase) and starch degradation I, respectively. Whereas the plastidic glycolysis pathway (see glycolysis I (from glucose 6-phosphate)) is identical to the conventional microbial glycolysis, the cytosolic pathway (i.e. this pathway) is slightly modified. These pathways can interact with one another though the action of highly selective transporters present in the inner plastid envelope. In chloroplasts in the dark, as well as in plastids of non-photosynthetic tissues, the primary function of glycolysis I (from glucose 6-phosphate) is the degradation of starch to generate carbon skeletons, reductants and ATP for anabolic pathways such as that of fatty acid biosynthesis initiation I via pyruvate decarboxylation to acetyl CoA. In the cytosol, the same products are generated from the degradation of sucrose. In the cytosol, there are two alternative reactions to the plastidic pathway: EC 2.7.1.90 and EC 1.2.1.9. The former represents an alternative to EC 2.7.1.11; this reaction utilizes diphosphate rather than ATP to convert β-D-fructofuranose 6-phosphate to β-D-fructofuranose 1,6-bisphosphate. The plant cytosol lacks soluble inorganic alkaline pyrophosphatases (PPiases) and, consequently, contains higher concentrations of diphosphate (up to 0.3 mM ). It has been proposed that the utilization of pyrophosphate rather than that of ATP in glycolysis is favored under nutritional Pi deprivation or oxygen deficiency [PMID 15012287]. The latter reaction, EC 1.2.1.9, provides a bypass between D-glyceraldehyde 3-phosphate and 3-phospho-D-glycerate, which allows for their conversion without phosphorylation by a non-phosphorylating glyceraldehyde 3-P dehydrogenase [PMID 15012287, 16927206]. This reaction produces NADPH but not ATP.

Reaction steps:
1. ATP + β-D-fructofuranose 6-phosphate => H+ + ADP + β-D-fructofuranose 1,6-bisphosphate (EC 2.7.1.11; 6PFRUCTPHOS-RXN)
   enzyme: 6-phosphofructokinase, encoded by Zm00033ab005740, Zm00033ab043570, Zm00033ab051140, Zm00033ab084140, Zm00033ab092730, Zm00033ab104790, Zm00033ab127430, Zm00033ab133480, Zm00033ab162910, Zm00033ab287840, Zm00033ab301620, Zm00033ab311180, Zm00033ab354240, Zm00033ab357590, Zm00033ab371070, Zm00033ab398700, Zm00033ab449900
2. β-D-fructofuranose 6-phosphate + diphosphate => H+ + phosphate + β-D-fructofuranose 1,6-bisphosphate (EC 2.7.1.90; 2.7.1.90-RXN)
   enzyme: diphosphate--fructose-6-phosphate 1-phosphotransferase, encoded by Zm00033ab045380, Zm00033ab152620, Zm00033ab200810, Zm00033ab256450, Zm00033ab267420, Zm00033ab297540, Zm00033ab327870, Zm00033ab341130, Zm00033ab392530, Zm00033ab393250, Zm00033ab404040, Zm00033ab419030
3. β-D-fructofuranose 1,6-bisphosphate <=> glycerone phosphate + D-glyceraldehyde 3-phosphate (EC 4.1.2.13; F16ALDOLASE-RXN)
   enzyme: fructose-bisphosphate aldolase, encoded by Zm00033ab042940, Zm00033ab088730, Zm00033ab132780, Zm00033ab152280, Zm00033ab156410, Zm00033ab168330, Zm00033ab200750, Zm00033ab213240, Zm00033ab354810, Zm00033ab386640, Zm00033ab408820, Zm00033ab431610
   follows step 1
4. glycerone phosphate <=> D-glyceraldehyde 3-phosphate (EC 5.3.1.1; TRIOSEPISOMERIZATION-RXN)
   enzyme: triose-phosphate isomerase, encoded by Zm00033ab109280, Zm00033ab130830, Zm00033ab276530, Zm00033ab339230, Zm00033ab356050, Zm00033ab366340, Zm00033ab389190
5. D-glyceraldehyde 3-phosphate + phosphate + NAD+ <=> H+ + 3-phospho-D-glyceroyl phosphate + NADH (EC 1.2.1.12; GAPOXNPHOSPHN-RXN)
   enzyme: glyceraldehyde-3-phosphate dehydrogenase (phosphorylating), encoded by Zm00033ab016850, Zm00033ab084900, Zm00033ab136750, Zm00033ab183460, Zm00033ab195410, Zm00033ab219770, Zm00033ab246600, Zm00033ab260650, Zm00033ab277270, Zm00033ab409510, Zm00033ab436380, Zm00033ab449310, Zm00033ab449360, Zm00033ab449410
   follows step 3
6. 3-phospho-D-glyceroyl phosphate + ADP <=> 3-phospho-D-glycerate + ATP (EC 2.7.2.3; PHOSGLYPHOS-RXN)
   enzyme: phosphoglycerate kinase, encoded by Zm00033ab049830, Zm00033ab159300, Zm00033ab246530, Zm00033ab309190, Zm00033ab373760
7. D-glyceraldehyde 3-phosphate + NADP+ + H2O => 2 H+ + 3-phospho-D-glycerate + NADPH (EC 1.2.1.9; 1.2.1.9-RXN)
   enzyme: glyceraldehyde-3-phosphate dehydrogenase (NADP(+)), encoded by Zm00033ab189910
   follows step 4
8. 3-phospho-D-glycerate <=> 2-phospho-D-glycerate (EC 5.4.2.12; 3PGAREARR-RXN)
   enzyme: phosphoglycerate mutase (2,3-diphosphoglycerate-independent), encoded by Zm00033ab016840, Zm00033ab032380, Zm00033ab130040, Zm00033ab145190, Zm00033ab158220, Zm00033ab203710, Zm00033ab299110, Zm00033ab305730, Zm00033ab390370, Zm00033ab434140, Zm00033ab454560
   follows step 6
9. 2-phospho-D-glycerate <=> phosphoenolpyruvate + H2O (EC 4.2.1.11; 2PGADEHYDRAT-RXN)
   enzyme: phosphopyruvate hydratase, encoded by Zm00033ab000360, Zm00033ab012670, Zm00033ab028270, Zm00033ab144300, Zm00033ab175630, Zm00033ab218990, Zm00033ab286950, Zm00033ab295860, Zm00033ab323230, Zm00033ab325250, Zm00033ab330350, Zm00033ab345330, Zm00033ab368200, Zm00033ab395760, Zm00033ab399860, Zm00033ab420880, Zm00033ab443550
10. H+ + phosphoenolpyruvate + ADP => pyruvate + ATP (EC 2.7.1.40; PEPDEPHOS-RXN)
   enzyme: pyruvate kinase, encoded by Zm00033ab025320, Zm00033ab054970, Zm00033ab063900, Zm00033ab069400, Zm00033ab078200, Zm00033ab135730, Zm00033ab167270, Zm00033ab178200, Zm00033ab208890, Zm00033ab319340, Zm00033ab373860, Zm00033ab413030, Zm00033ab429680, Zm00033ab459080

Genes (110): Zm00033ab005740, Zm00033ab043570, Zm00033ab051140, Zm00033ab084140, Zm00033ab092730, Zm00033ab104790, Zm00033ab127430, Zm00033ab133480, Zm00033ab162910, Zm00033ab287840, Zm00033ab301620, Zm00033ab311180, Zm00033ab354240, Zm00033ab357590, Zm00033ab371070, Zm00033ab398700, Zm00033ab449900, Zm00033ab045380, Zm00033ab152620, Zm00033ab200810, Zm00033ab256450, Zm00033ab267420, Zm00033ab297540, Zm00033ab327870, Zm00033ab341130, Zm00033ab392530, Zm00033ab393250, Zm00033ab404040, Zm00033ab419030, Zm00033ab042940, Zm00033ab088730, Zm00033ab132780, Zm00033ab152280, Zm00033ab156410, Zm00033ab168330, Zm00033ab200750, Zm00033ab213240, Zm00033ab354810, Zm00033ab386640, Zm00033ab408820, Zm00033ab431610, Zm00033ab109280, Zm00033ab130830, Zm00033ab276530, Zm00033ab339230, Zm00033ab356050, Zm00033ab366340, Zm00033ab389190, Zm00033ab016850, Zm00033ab084900, Zm00033ab136750, Zm00033ab183460, Zm00033ab195410, Zm00033ab219770, Zm00033ab246600, Zm00033ab260650, Zm00033ab277270, Zm00033ab409510, Zm00033ab436380, Zm00033ab449310, Zm00033ab449360, Zm00033ab449410, Zm00033ab049830, Zm00033ab159300, Zm00033ab246530, Zm00033ab309190, Zm00033ab373760, Zm00033ab189910, Zm00033ab016840, Zm00033ab032380, Zm00033ab130040, Zm00033ab145190, Zm00033ab158220, Zm00033ab203710, Zm00033ab299110, Zm00033ab305730, Zm00033ab390370, Zm00033ab434140, Zm00033ab454560, Zm00033ab000360, Zm00033ab012670, Zm00033ab028270, Zm00033ab144300, Zm00033ab175630, Zm00033ab218990, Zm00033ab286950, Zm00033ab295860, Zm00033ab323230, Zm00033ab325250, Zm00033ab330350, Zm00033ab345330, Zm00033ab368200, Zm00033ab395760, Zm00033ab399860, Zm00033ab420880, Zm00033ab443550, Zm00033ab025320, Zm00033ab054970, Zm00033ab063900, Zm00033ab069400, Zm00033ab078200, Zm00033ab135730, Zm00033ab167270, Zm00033ab178200, Zm00033ab208890, Zm00033ab319340, Zm00033ab373860, Zm00033ab413030, Zm00033ab429680, Zm00033ab459080
